Organism: Sphingobium fontiphilum. Proteins placed by automatic annotation (unreviewed entries).

Sub-pathway: L-tryptophan from chorismate
Step 1 of 5: anthranilate synthase (EC 4.1.3.27). Genes: trpE (GGR44_002223, A0A7W6DL26)
  chorismate + L-glutamine = anthranilate + pyruvate + L-glutamate + H(+) [RHEA:21732]
Step 2 of 5: anthranilate phosphoribosyltransferase (EC 2.4.2.18). Genes: trpD (GGR44_000452, A0A7W6GM39)
  N-(5-phospho-beta-D-ribosyl)anthranilate + diphosphate = 5-phospho-alpha-D-ribose 1-diphosphate + anthranilate [RHEA:11768]
Step 3 of 5: phosphoribosylanthranilate isomerase (EC 5.3.1.24). Genes: trpF (GGR44_000391, A0A7W6DHL5)
  N-(5-phospho-beta-D-ribosyl)anthranilate = 1-(2-carboxyphenylamino)-1-deoxy-D-ribulose 5-phosphate [RHEA:21540]
Step 4 of 5: indole-3-glycerol-phosphate synthase (EC 4.1.1.48). Genes: trpC (GGR44_000453, A0A7W6GMT8)
  1-(2-carboxyphenylamino)-1-deoxy-D-ribulose 5-phosphate + H(+) = (1S,2R)-1-C-(indol-3-yl)glycerol 3-phosphate + CO2 + H2O [RHEA:23476]
Step 5 of 5: tryptophan synthase (EC 4.2.1.20). Genes: trpB (GGR44_000392, A0A7W6GM19), trpA (GGR44_000394, A0A7W6GMY6)
  (1S,2R)-1-C-(indol-3-yl)glycerol 3-phosphate + L-serine = D-glyceraldehyde 3-phosphate + L-tryptophan + H2O [RHEA:10532]

Pathway: L-tryptophan biosynthesis (amino-acid biosynthesis) in Sphingobium fontiphilum.
